Urate degradation in Hansschlegelia quercus

Class: Purine metabolism. Proteins placed by automatic annotation (unreviewed entries).

Sub-pathway: (S)-allantoin from urate
Step 3 of 3: 2-oxo-4-hydroxy-4-carboxy-5-ureidoimidazoline decarboxylase (EC 4.1.1.97). Genes: uraD (EYR15_01105, A0A4Q9GR88)
  5-hydroxy-2-oxo-4-ureido-2,5-dihydro-1H-imidazole-5-carboxylate + H(+) = (S)-allantoin + CO2 [RHEA:26301]
